Organism: Vitis vinifera
Source: PlantRegMap
Method: promoter scan with the factor's binding motif, no further support

Genes with the motif in their promoter (135):
GSVIVG01016259001, GSVIVG01006526001, GSVIVG01028366001, GSVIVG01025591001, GSVIVG01036213001, GSVIVG01019072001, GSVIVG01011877001, GSVIVG01018208001, GSVIVG01026991001, GSVIVG01029339001, GSVIVG01012570001, GSVIVG01019430001, GSVIVG01022412001, GSVIVG01006478001, GSVIVG01008120001, GSVIVG01038404001, GSVIVG01016927001, GSVIVG01007618001, GSVIVG01022111001, GSVIVG01022610001, GSVIVG01009860001, GSVIVG01007617001, GSVIVG01029445001, GSVIVG01016510001, GSVIVG01014416001,
GSVIVG01009657001, GSVIVG01032286001, GSVIVG01022010001, GSVIVG01019715001, GSVIVG01018270001, GSVIVG01001543001, GSVIVG01001657001, GSVIVG01028264001, GSVIVG01005660001, GSVIVG01013434001, GSVIVG01009279001, GSVIVG01022354001, GSVIVG01004825001, GSVIVG01012264001, GSVIVG01030496001, GSVIVG01031656001, GSVIVG01038391001, GSVIVG01034787001, GSVIVG01012827001, GSVIVG01024041001, GSVIVG01003828001, GSVIVG01028433001, GSVIVG01007644001, GSVIVG01023535001, GSVIVG01007541001,
GSVIVG01037394001, GSVIVG01035767001, GSVIVG01007010001, GSVIVG01030895001, GSVIVG01007735001, GSVIVG01002051001, GSVIVG01031562001, GSVIVG01007662001, GSVIVG01022061001, GSVIVG01005219001, GSVIVG01005141001, GSVIVG01005714001, GSVIVG01015477001, GSVIVG01019548001, GSVIVG01014696001, GSVIVG01006367001, GSVIVG01023351001, GSVIVG01037269001, GSVIVG01032461001, GSVIVG01036075001, GSVIVG01037631001, GSVIVG01012684001, GSVIVG01029002001, GSVIVG01010179001, GSVIVG01017373001,
GSVIVG01037223001, GSVIVG01032285001, GSVIVG01037591001, GSVIVG01024685001, GSVIVG01017559001, GSVIVG01007619001, GSVIVG01029436001, GSVIVG01019394001, GSVIVG01037646001, GSVIVG01027460001, GSVIVG01016703001, GSVIVG01033951001, GSVIVG01023831001, GSVIVG01009267001, GSVIVG01018930001, GSVIVG01009238001, GSVIVG01001039001, GSVIVG01018271001, GSVIVG01015585001, GSVIVG01016553001, GSVIVG01007616001, GSVIVG01022096001, GSVIVG01018782001, GSVIVG01009321001, GSVIVG01006112001,
GSVIVG01014165001, GSVIVG01021934001, GSVIVG01016883001, GSVIVG01009464001, GSVIVG01018330001, GSVIVG01033561001, GSVIVG01024832001, GSVIVG01018295001, GSVIVG01009258001, GSVIVG01012398001, GSVIVG01017236001, GSVIVG01006481001, GSVIVG01012562001, GSVIVG01011879001, GSVIVG01007944001, GSVIVG01027667001, GSVIVG01032809001, GSVIVG01012036001, GSVIVG01032655001, GSVIVG01010730001, GSVIVG01019400001, GSVIVG01033254001, GSVIVG01030057001, GSVIVG01038446001, GSVIVG01038719001,
GSVIVG01033168001, GSVIVG01035445001, GSVIVG01000079001, GSVIVG01011407001, GSVIVG01037043001, GSVIVG01025126001, GSVIVG01028270001, GSVIVG01010452001, GSVIVG01015901001, GSVIVG01006163001

Regulon: GSVIVG01014854001 targets
